A KEGG organism pathway
Organism: Planktothrix rubescens (Prokaryotes > Bacteria > Cyanobacteriota > Planktothrix)
The steps and any description are KEGG's general ones. This genome's genes are matched to them by orthology.

Reaction sequence 1:
1. Acetyl-CoA <=> Acetyl phosphate. Acetyl-CoA + Orthophosphate <=> CoA + Acetyl phosphate (R00230, EC 2.3.1.8). Catalysed by phosphate acetyltransferase: pta (PCC7821_01578).
2. Acetyl phosphate <=> Acetate. ATP + Acetate <=> ADP + Acetyl phosphate (R00315, EC 2.7.2.1). Catalysed by acetate kinase: ackA (PCC7821_03774).

Reaction sequence 2 (genes listed for only part of it):
1. Acetyl-CoA => Pyruvate. 2 Reduced ferredoxin + Acetyl-CoA + CO2 + 2 H+ <=> 2 Oxidized ferredoxin + Pyruvate + CoA (R01196, EC 1.2.7.1). Catalysed by pyruvate-ferredoxin/flavodoxin oxidoreductase: nifJ (PCC7821_00221). Alternatively: Pyruvate + CoA + Oxidized flavodoxin <=> Acetyl-CoA + CO2 + Reduced flavodoxin (R10866, EC 1.2.8.1). Catalysed by pyruvate-ferredoxin/flavodoxin oxidoreductase: nifJ.
2. Pyruvate => Phosphoenolpyruvate. ATP + Pyruvate + H2O <=> AMP + Phosphoenolpyruvate + Orthophosphate (R00199, EC 2.7.9.2). Catalysed by pyruvate, water dikinase: pps (PCC7821_02063), ppsA (PCC7821_02493), ppsA (PCC7821_03087), ppsA (PCC7821_04498).
3. Phosphoenolpyruvate => Oxaloacetate. Orthophosphate + Oxaloacetate <=> H2O + Phosphoenolpyruvate + CO2 (R00345, EC 4.1.1.31). Catalysed by phosphoenolpyruvate carboxylase: ppc (PCC7821_03092).
4. Oxaloacetate => (S)-Malate. (S)-Malate + NAD+ <=> Oxaloacetate + NADH + H+ (R00342, EC 1.1.1.37). Catalysed by malate dehydrogenase: mdh (PCC7821_01668).
5. (S)-Malate <=> Fumarate. (S)-Malate <=> Fumarate + H2O (R01082, EC 4.2.1.2). Catalysed by fumarate hydratase, class II: fumC (PCC7821_03475).
6. Fumarate <=> Succinate. Quinone + Succinate <=> Hydroquinone + Fumarate (R02164, EC 1.3.5.1). Catalysed by succinate dehydrogenase flavoprotein subunit: sdhA (PCC7821_03610); succinate dehydrogenase iron-sulfur subunit: sdhB (PCC7821_02998); succinate dehydrogenase cytochrome b subunit: sdhE (PCC7821_03682).
7. Succinate => Succinyl-CoA. ATP + Succinate + CoA <=> ADP + Orthophosphate + Succinyl-CoA (R00405, EC 6.2.1.5). Catalysed by succinyl-CoA synthetase alpha subunit: sucD2 (PCC7821_03246); succinyl-CoA synthetase beta subunit: sucC (PCC7821_03247).
8. Succinyl-CoA => 2-Oxoglutarate. Reaction R01197. No gene is listed for this step.
9. 2-Oxoglutarate => Isocitrate. Isocitrate + NADP+ <=> 2-Oxoglutarate + CO2 + NADPH + H+ (R00267, EC 1.1.1.42). Catalysed by isocitrate dehydrogenase: icd (PCC7821_01635).
10. Isocitrate => cis-Aconitate. Isocitrate <=> cis-Aconitate + H2O (R01900, EC 4.2.1.3). Catalysed by aconitate hydratase 2 / 2-methylisocitrate dehydratase: acnB (PCC7821_01648).
11. cis-Aconitate => Citrate. Citrate <=> cis-Aconitate + H2O (R01325, EC 4.2.1.3). Catalysed by aconitate hydratase 2 / 2-methylisocitrate dehydratase: acnB.
12. Citrate => (3S)-Citryl-CoA. Reaction R01322. No gene is listed for this step.
13. (3S)-Citryl-CoA => Oxaloacetate + Acetyl-CoA. Reaction R00354. No gene is listed for this step.

Further reactions:
Acetyl-CoA => Malonyl-CoA. ATP + Acetyl-CoA + HCO3- <=> ADP + Orthophosphate + Malonyl-CoA (R00742, EC 6.4.1.2). Catalysed by acetyl-CoA carboxylase, biotin carboxylase subunit: accC (PCC7821_04807); acetyl-CoA carboxylase carboxyl transferase subunit alpha: accA (PCC7821_01894); acetyl-CoA carboxylase carboxyl transferase subunit beta: accD (PCC7821_02907); acetyl-CoA carboxylase biotin carboxyl carrier protein: accB (PCC7821_01030).
10-Formyltetrahydrofolate => 5,10-Methenyltetrahydrofolate. 5,10-Methenyltetrahydrofolate + H2O <=> 10-Formyltetrahydrofolate + H+ (R01655, EC 3.5.4.9). Catalysed by methylenetetrahydrofolate dehydrogenase (NADP+) / methenyltetrahydrofolate cyclohydrolase: folD (PCC7821_00449).
5,10-Methenyltetrahydrofolate => 5,10-Methylenetetrahydrofolate. 5,10-Methylenetetrahydrofolate + NADP+ <=> 5,10-Methenyltetrahydrofolate + NADPH (R01220, EC 1.5.1.5). Catalysed by methylenetetrahydrofolate dehydrogenase (NADP+) / methenyltetrahydrofolate cyclohydrolase: folD.
5,10-Methylenetetrahydrofolate => 5-Methyltetrahydrofolate. 5-Methyltetrahydrofolate + NAD+ <=> 5,10-Methylenetetrahydrofolate + NADH + H+ (R07168, EC 1.5.1.54). Catalysed by methylenetetrahydrofolate reductase (NADH): yitJ (PCC7821_02546).
Acetate => Acetyl-CoA. ATP + Acetate + CoA <=> AMP + Diphosphate + Acetyl-CoA (R00235, EC 6.2.1.1). Catalysed by acetyl-CoA synthetase: acsA (PCC7821_04096).

The pathway described above: Carbon fixation pathways in prokaryotes - Planktothrix rubescens
KEGG pathway prun00720
Class: Metabolism > Energy metabolism

Modules complete in this genome:
Phosphate acetyltransferase-acetate kinase pathway, acetyl-CoA => acetate (M00579)
